Glyoxylate and dicarboxylate metabolism - Phyllobacterium sp. 628
KEGG pathway phyl00630
Organism: Phyllobacterium sp. 628 (Prokaryotes > Bacteria > Alphaproteobacteria > Phyllobacterium)
Genes are placed on KEGG's reference pathway by orthology. The organism may not use every step.
Class: Metabolism > Carbohydrate metabolism

Glyoxylate cycle (module M00012, complete in this genome):
1) Acetyl-CoA + Oxaloacetate <=> Citrate. Citrate + CoA <=> Acetyl-CoA + H2O + Oxaloacetate (R00351, EC 2.3.3.1). Catalysed by citrate synthase: HB779_10275, HB779_10280, gltA (HB779_13365).
2) Citrate <=> cis-Aconitate. Citrate <=> cis-Aconitate + H2O (R01325, EC 4.2.1.3). Catalysed by aconitate hydratase: acnA (HB779_04050).
3) cis-Aconitate <=> Isocitrate. Isocitrate <=> cis-Aconitate + H2O (R01900, EC 4.2.1.3). Catalysed by aconitate hydratase: acnA.
4) Isocitrate => Glyoxylate. Isocitrate <=> Succinate + Glyoxylate (R00479, EC 4.1.3.1). Catalysed by isocitrate/methylisocitrate lyase: aceA (HB779_08505).
5) Acetyl-CoA + Glyoxylate <=> (S)-Malate. (S)-Malate + CoA <=> Acetyl-CoA + H2O + Glyoxylate (R00472, EC 2.3.3.9). Catalysed by malate synthase: HB779_07280.
6) (S)-Malate <=> Oxaloacetate. (S)-Malate + NAD+ <=> Oxaloacetate + NADH + H+ (R00342, EC 1.1.1.37). Catalysed by malate dehydrogenase: mdh (HB779_03965).

Propanoyl-CoA metabolism, propanoyl-CoA => succinyl-CoA (module M00741, complete in this genome):
1) Propanoyl-CoA => (S)-Methylmalonyl-CoA. ATP + Propanoyl-CoA + HCO3- <=> ADP + Orthophosphate + (S)-Methylmalonyl-CoA (R01859, EC 6.4.1.3). Catalysed by propionyl-CoA carboxylase alpha subunit: HB779_15020; propionyl-CoA carboxylase beta subunit: HB779_15205.
2) (S)-Methylmalonyl-CoA => (R)-Methylmalonyl-CoA. (R)-Methylmalonyl-CoA <=> (S)-Methylmalonyl-CoA (R02765, EC 5.1.99.1). Catalysed by methylmalonyl-CoA/ethylmalonyl-CoA epimerase: mce (HB779_12895).
3) (R)-Methylmalonyl-CoA <=> Succinyl-CoA (R00833, EC 5.4.99.2). Catalysed by methylmalonyl-CoA mutase: scpA (HB779_10690), HB779_10695.

Further reactions:
  Acetyl-CoA => Acetoacetyl-CoA. 2 Acetyl-CoA <=> CoA + Acetoacetyl-CoA (R00238, EC 2.3.1.9). Catalysed by acetyl-CoA C-acetyltransferase: HB779_02905, HB779_07990, HB779_10650.
  Acetoacetyl-CoA => (R)-3-Hydroxybutanoyl-CoA. (R)-3-Hydroxybutanoyl-CoA + NADP+ <=> Acetoacetyl-CoA + NADPH + H+ (R01977, EC 1.1.1.36). Catalysed by acetoacetyl-CoA reductase: HB779_02900.
  (2S)-Ethylmalonyl-CoA <=> (2R)-Ethylmalonyl-CoA (R09979, EC 5.1.99.1). Catalysed by methylmalonyl-CoA/ethylmalonyl-CoA epimerase: mce.
  2-Phosphoglycolate => Glycolate. 2-Phosphoglycolate + H2O <=> Glycolate + Orthophosphate (R01334, EC 3.1.3.18). Catalysed by phosphoglycolate phosphatase: HB779_05245, HB779_17060.
  Glycolate + Oxygen <=> Glyoxylate + Hydrogen peroxide (R00475, EC 1.1.3.15). Catalysed by glycolate dehydrogenase FAD-linked subunit: HB779_08675; glycolate dehydrogenase FAD-binding subunit: HB779_08685; glycolate dehydrogenase iron-sulfur subunit: glcF (HB779_08690).
  Hydrogen peroxide => Oxygen. 2 Hydrogen peroxide <=> Oxygen + 2 H2O (R00009, EC 1.11.1.6). Catalysed by catalase: HB779_09195, HB779_20980.
  Glycine => L-Serine. 5,10-Methylenetetrahydrofolate + Glycine + H2O <=> Tetrahydrofolate + L-Serine (R00945, EC 2.1.2.1). Catalysed by glycine hydroxymethyltransferase: HB779_12405.
  Hydroxypyruvate => D-Glycerate. D-Glycerate + NAD+ <=> Hydroxypyruvate + NADH + H+ (R01388, EC 1.1.1.26, 1.1.1.81). Catalysed by glyoxylate reductase: HB779_07480; glyoxylate/hydroxypyruvate reductase: HB779_07650.
  Hydroxypyruvate => D-Glycerate. D-Glycerate + NADP+ <=> Hydroxypyruvate + NADPH + H+ (R01392, EC 1.1.1.79, 1.1.1.81). Catalysed by glyoxylate/hydroxypyruvate reductase: HB779_07650.
  Glycine => Ammonia. Glycine + Tetrahydrofolate + NAD+ <=> 5,10-Methylenetetrahydrofolate + Ammonia + CO2 + NADH + H+ (R01221, EC 1.4.1.27). Catalysed by glycine cleavage system P protein (glycine dehydrogenase): gcvP (HB779_22565); dihydrolipoyl dehydrogenase: HB779_03920, lpdA (HB779_13620), lpdA (HB779_15040); glycine cleavage system T protein (aminomethyltransferase): gcvT (HB779_22575); glycine cleavage system H protein: gcvH (HB779_22570).
  Glyoxylate => 2-Hydroxy-3-oxopropanoate. 2 Glyoxylate <=> 2-Hydroxy-3-oxopropanoate + CO2 (R00013, EC 4.1.1.47). Catalysed by tartronate-semialdehyde synthase: gcl (HB779_00450).
  Oxalate => Formate. Oxalate <=> Formate + CO2 (R00522, EC 4.1.1.2). Catalysed by oxalate decarboxylase: HB779_21965, HB779_23190.
  Formate <=> CO2. Formate + NAD+ <=> H+ + CO2 + NADH (R00519, EC 1.17.1.9). Catalysed by formate dehydrogenase major subunit: fdhF (HB779_08980); formate dehydrogenase iron-sulfur subunit: HB779_08975; formate dehydrogenase subunit delta: HB779_08990.
  Glycolate <=> Glyoxylate. Glycolate + NADP+ <=> Glyoxylate + NADPH + H+ (R00465, EC 1.1.1.79). Catalysed by glyoxylate/hydroxypyruvate reductase: HB779_07650.
  Glycolate => Glyoxylate. Glycolate + Acceptor <=> Glyoxylate + Reduced acceptor (R00476, EC 1.1.99.14). Catalysed by glycolate dehydrogenase FAD-linked subunit: HB779_08675; glycolate dehydrogenase FAD-binding subunit: HB779_08685; glycolate dehydrogenase iron-sulfur subunit: glcF.
  Glycolate <=> Glyoxylate. Glycolate + NAD+ <=> Glyoxylate + NADH + H+ (R00717, EC 1.1.1.26). Catalysed by glyoxylate reductase: HB779_07480.
  L-Glutamate => L-Glutamine. ATP + L-Glutamate + Ammonia <=> ADP + Orthophosphate + L-Glutamine (R00253, EC 6.3.1.2). Catalysed by glutamine synthetase: HB779_08495, glnA (HB779_14535), HB779_20110, HB779_24475.
  Hydroxypyruvate <=> 2-Hydroxy-3-oxopropanoate (R01394, EC 5.3.1.22). Catalysed by hydroxypyruvate isomerase: hyi (HB779_00445), HB779_20675.
  D-Glycerate <=> 2-Hydroxy-3-oxopropanoate. D-Glycerate + NAD+ <=> 2-Hydroxy-3-oxopropanoate + NADH + H+ (R01745, EC 1.1.1.60). Catalysed by 2-hydroxy-3-oxopropionate reductase: HB779_00440, HB779_20570.
  D-Glycerate <=> 2-Hydroxy-3-oxopropanoate. D-Glycerate + NADP+ <=> 2-Hydroxy-3-oxopropanoate + NADPH + H+ (R01747, EC 1.1.1.60). Catalysed by 2-hydroxy-3-oxopropionate reductase: HB779_00440, HB779_20570.
  D-Glycerate => 2-Phospho-D-glycerate. D-Glycerate + ATP <=> 2-Phospho-D-glycerate + ADP (R08572, EC 2.7.1.165). Catalysed by glycerate 2-kinase: HB779_08360.
  4-Hydroxy-2-oxoglutarate <=> Pyruvate + Glyoxylate (R00470, EC 4.1.3.42). Catalysed by 2-dehydro-3-deoxyphosphogluconate aldolase / (4S)-4-hydroxy-2-oxoglutarate aldolase: HB779_20225.
  N-Formylderivatives => Formate. N-Formyl-L-glutamate + H2O <=> Formate + L-Glutamate (R00525, EC 3.5.1.68). Catalysed by N-formylglutamate deformylase: hutG (HB779_06510).
  N-Formylderivatives => Formate. 10-Formyltetrahydrofolate + H2O <=> Formate + Tetrahydrofolate (R00944, EC 3.5.1.10). Catalysed by formyltetrahydrofolate deformylase: purU (HB779_02260), HB779_19930.
  meso-Tartaric acid <=> 2-Hydroxy-3-oxosuccinate. meso-Tartaric acid + NAD+ <=> 2-Hydroxy-3-oxosuccinate + NADH + H+ (R02545, EC 1.1.1.93). Catalysed by tartrate dehydrogenase/decarboxylase / D-malate dehydrogenase: HB779_22500.
  (R,R)-Tartaric acid <=> 2-Hydroxy-3-oxosuccinate. (R,R)-Tartaric acid + NAD+ <=> 2-Hydroxy-3-oxosuccinate + NADH + H+ (R06180, EC 1.1.1.93). Catalysed by tartrate dehydrogenase/decarboxylase / D-malate dehydrogenase: HB779_22500.

Modules complete in this genome:
  Glyoxylate cycle (M00012)
  Propanoyl-CoA metabolism, propanoyl-CoA => succinyl-CoA (M00741)
  Glycine cleavage system (M00621)
